L-kynurenine degradation in Pyxidicoccus fallax

Class: Amino-acid degradation. Proteins placed by automatic annotation (unreviewed entries).

Sub-pathway: L-alanine and anthranilate from L-kynurenine
Step 1 of 1: kynureninase (EC 3.7.1.3). Genes: kynU (HG543_07355, A0A848L7R9)
  3-hydroxy-L-kynurenine + H2O = 3-hydroxyanthranilate + L-alanine + H(+) [RHEA:25143]
  L-kynurenine + H2O = anthranilate + L-alanine + H(+) [RHEA:16813]
